Ppp4r3b
Organism: Mus musculus (translated from human by orthology)
Evidence: text mining, prediction, high-throughput screens or automatic expansion of pathway diagrams; not curated as such by hand
Identifier: Q922R5
Protein name: Serine/threonine-protein phosphatase 4 regulatory subunit 3B

Text-mined or predicted regulation:
1. Hif1a (Hypoxia-inducible factor 1-alpha) regulates transcription of Ppp4r3b [HTRIdb, PAZAR, DoRothEA confidence D; PMID 19828020]
2. Transcription factors without a cited paper, each regulates transcription of Ppp4r3b: Brca1, Elf1, Nr3c1 [ENCODE-proximal]; Ctcf [ARACNe-GTEx, PAZAR, DoRothEA confidence D]; E2f1, E2f4, Foxa1, Hnf4a, Spi1, Tfap2c [PAZAR, DoRothEA confidence D]; Ets1 [ENCODE-proximal, PAZAR, DoRothEA confidence D]; Fos [JASPAR, PAZAR, DoRothEA confidence C]; Foxk2, Mnt, Nrf1, Six5 [ReMap, DoRothEA confidence D]; Zbtb33 [ENCODE-proximal, ReMap, DoRothEA confidence D]